Organism: Aliidiomarina soli. Proteins placed by automatic annotation (unreviewed entries).

Other members. Genes: CWE14_14360 (A0A432WC61)

Pathway: adenosylcobalamin biosynthesis (cofactor biosynthesis) in Aliidiomarina soli.
